Pathway: Folate transport and metabolism - Dechloromonas aromatica
KEGG pathway dar04981
Organism: Dechloromonas aromatica (Prokaryotes > Bacteria > Betaproteobacteria > Dechloromonas)
Derived from the reference map by orthology, which does not show that the pathway is active here.
Class: Organismal Systems > Digestive system

Genes:
Daro_4131: 5-formyltetrahydrofolate cyclo-ligase [K01934; EC 6.3.3.2]
Daro_0579: dihydrofolate reductase [K00287; EC 1.5.1.3]
Daro_1541: Dihydrofolate reductase region [K00287; EC 1.5.1.3]
Daro_0603: serine hydroxymethyltransferase [K00600; EC 2.1.2.1]
Daro_0593: thymidylate synthase [K00560; EC 2.1.1.45]
Daro_0046: methionine synthase (B12-dependent) [K00548; EC 2.1.1.13]
